Glutathione metabolism in Flavobacterium frigoris

Class: Sulfur metabolism. Proteins placed by automatic annotation (unreviewed entries).

Member: glutathione gamma-glutamate hydrolase (EC 3.4.19.13); gamma-glutamyltransferase (EC 2.3.2.2). Genes: SAMN05444355_1217 (A0A1H9RHB2)
  glutathione + H2O = L-cysteinylglycine + L-glutamate [RHEA:28807]
  an N-terminal (5-L-glutamyl)-[peptide] + an alpha-amino acid = 5-L-glutamyl amino acid + an N-terminal L-alpha-aminoacyl-[peptide] [RHEA:23904]
  an S-substituted glutathione + H2O = an S-substituted L-cysteinylglycine + L-glutamate [RHEA:59468]
Member: glutathione gamma-glutamate hydrolase (EC 3.4.19.13); gamma-glutamyltransferase (EC 2.3.2.2). Genes: SAMN05444355_1218 (A0A1H9RJD4)
  an S-substituted glutathione + H2O = an S-substituted L-cysteinylglycine + L-glutamate [RHEA:59468]
  glutathione + H2O = L-cysteinylglycine + L-glutamate [RHEA:28807]
  an N-terminal (5-L-glutamyl)-[peptide] + an alpha-amino acid = 5-L-glutamyl amino acid + an N-terminal L-alpha-aminoacyl-[peptide] [RHEA:23904]
